EMBL GEMs Neisseria arctica KH1503: Cofactor and Prosthetic Group Biosynthesis
Organism: Neisseria arctica KH1503
125 reactions and 106 genes.
The model file names no subsystems; reactions are grouped by the subsystem or pathway that their identifiers have in BiGG, VMH, KEGG or MetaCyc, so a group may be only a fragment of its pathway.

1. 4-amino-4-deoxychorismate synthase (ADCS), EC 2.6.1.85
   Chorismate + L-Glutamine => 4-amino-4-deoxychorismate + L-Glutamate  (cytosol)
   Genes: WP_047760387.1

2. 4-aminobenzoate synthase (ADCL), EC 4.1.3.38
   4-amino-4-deoxychorismate => 4-Aminobenzoate + H+ + Pyruvate  (cytosol)
   Genes: WP_047760387.1 or WP_047760569.1

3. Dihydropteroate synthase (DHPS2), EC 2.5.1.15
   4-Aminobenzoate + 6-hydroxymethyl-dihydropterin pyrophosphate => Dihydropteroate + Diphosphate  (cytosol)
   Genes: WP_047761707.1

4. Dihydrofolate synthase (DHFS), EC 6.3.2.17
   ATP + Dihydropteroate + L-Glutamate => ADP + 7,8-Dihydrofolate + H+ + Phosphate  (cytosol)
   Genes: WP_047760185.1

5. Dihydrofolate reductase (DHFR), EC 1.5.1.3
   7,8-Dihydrofolate + H+ + NADPH <=> NADP+ + 5,6,7,8-Tetrahydrofolate  (cytosol)
   Genes: WP_047761850.1

6. 1-deoxy-D-xylulose 5-phosphate synthase (DXPS), EC 2.2.1.7
   Glyceraldehyde 3-phosphate + H+ + Pyruvate => CO2 + 1-deoxy-D-xylulose 5-phosphate  (cytosol)
   Genes: WP_047760019.1

7. 1-deoxy-D-xylulose reductoisomerase (DXPRIi), EC 1.1.1.267
   1-deoxy-D-xylulose 5-phosphate + H+ + NADPH => 2-C-methyl-D-erythritol 4-phosphate + NADP+  (cytosol)
   Genes: WP_047761051.1

8. 2-C-methyl-D-erythritol 4-phosphate cytidylyltransferase (MEPCT), EC 2.7.7.60
   2-C-methyl-D-erythritol 4-phosphate + CTP + H+ => 4-(cytidine 5'-diphospho)-2-C-methyl-D-erythritol + Diphosphate  (cytosol)
   Genes: WP_047761112.1

9. 4-(cytidine 5'-diphospho)-2-C-methyl-D-erythritol kinase (CDPMEK), EC 2.7.1.148
   4-(cytidine 5'-diphospho)-2-C-methyl-D-erythritol + ATP => 2-phospho-4-(cytidine 5'-diphospho)-2-C-methyl-D-erythritol + ADP + H+  (cytosol)
   Genes: WP_047760408.1

10. 2-C-methyl-D-erythritol 2,4-cyclodiphosphate synthase (MECDPS), EC 4.6.1.12
   2-phospho-4-(cytidine 5'-diphospho)-2-C-methyl-D-erythritol => 2-C-methyl-D-erythritol 2,4-cyclodiphosphate + CMP  (cytosol)
   Genes: WP_047761113.1

11. 2C-methyl-D-erythritol 2,4 cyclodiphosphate dehydratase (MECDPDH2)
   2-C-methyl-D-erythritol 2,4-cyclodiphosphate + NADH => 1-hydroxy-2-methyl-2-(E)-butenyl 4-diphosphate + H2O + NAD+  (cytosol)
   Genes: WP_047761648.1

12. 1-hydroxy-2-methyl-2-(E)-butenyl 4-diphosphate reductase (dmpp) (DMPPS), EC 1.17.1.2
   H+ + 1-hydroxy-2-methyl-2-(E)-butenyl 4-diphosphate + NADH => Dimethylallyl diphosphate + H2O + NAD+  (cytosol)
   Genes: WP_047760380.1 or WP_047761659.1

13. Dimethylallyltranstransferase (DMATT), EC 2.5.1.1
   Dimethylallyl diphosphate + Isopentenyl diphosphate => Geranyl diphosphate + Diphosphate  (cytosol)
   Genes: WP_047761073.1

14. Geranyltranstransferase (GRTT), EC 2.5.1.10
   Geranyl diphosphate + Isopentenyl diphosphate => Farnesyl diphosphate + Diphosphate  (cytosol)
   Genes: WP_047761073.1 or WP_047761356.1

15. Octaprenyl pyrophosphate synthase (OCTDPS), EC 2.5.1.90
   Farnesyl diphosphate + 5 Isopentenyl diphosphate => All-trans-Octaprenyl diphosphate + 5 Diphosphate  (cytosol)
   Genes: WP_047761878.1

16. 1,4-dihydroxy-2-naphthoate octaprenyltransferase (DHNAOT)
   1,4-Dihydroxy-2-naphthoate + All-trans-Octaprenyl diphosphate => 2-Demethylmenaquinone 8 + CO2 + H+ + Diphosphate  (cytosol)

17. S-adenosylmethione:2-demethylmenaquinone methyltransferase (AMMQT8_2)
   2-Demethylmenaquinone 8 + S-Adenosyl-L-methionine => S-Adenosyl-L-homocysteine + H+ + Menaquinone 8  (cytosol)
   Genes: WP_047760122.1 or WP_047760135.1

18. Hydroxybenzoate octaprenyltransferase (HBZOPT), EC 2.5.1.39
   4-Hydroxybenzoate + All-trans-Octaprenyl diphosphate => 3-Octaprenyl-4-hydroxybenzoate + Diphosphate  (cytosol)
   Genes: WP_047760652.1

19. Octaprenyl-hydroxybenzoate decarboxylase (OPHBDC), EC 4.1.1.98
   3-Octaprenyl-4-hydroxybenzoate + H+ => 2-Octaprenylphenol + CO2  (cytosol)
   Genes: WP_047761264.1

20. 2-Octaprenylphenol hydroxylase (OPHHX)
   2-Octaprenylphenol + 0.5 O2 => 2-Octaprenyl-6-hydroxyphenol  (cytosol)
   Genes: WP_047760906.1

21. Undecaprenyl diphosphate synthase (UDCPDPS), EC 2.5.1, 2.5.1.31, 2.5.1.
   Farnesyl diphosphate + 8 Isopentenyl diphosphate => 8 Diphosphate + Undecaprenyl diphosphate  (cytosol)
   Genes: WP_047761053.1

22. 1-hydroxy-2-methyl-2-(E)-butenyl 4-diphosphate reductase (ipdp) (IPDPS), EC 1.17.1.2
   H+ + 1-hydroxy-2-methyl-2-(E)-butenyl 4-diphosphate + NADH => H2O + Isopentenyl diphosphate + NAD+  (cytosol)
   Genes: WP_047760380.1 or WP_047761659.1

23. Pyridoxine 5'-phosphate synthase (PDX5PS)
   1-deoxy-D-xylulose 5-phosphate + NAD+ + O-Phospho-4-hydroxy-L-threonine => CO2 + H+ + 2 H2O + NADH + Pyridoxine 5'-phosphate + Phosphate  (cytosol)
   Genes: WP_047760243.1 and WP_047760822.1

24. Pyridoxine 5'-phosphate oxidase (PDX5POi), EC 1.4.3.5
   O2 + Pyridoxine 5'-phosphate => Hydrogen peroxide + Pyridoxal 5'-phosphate  (cytosol)
   Genes: WP_047761360.1

25. D-alanine transaminase (ALATA_D2)
   D-Alanine + Pyridoxal 5'-phosphate => Pyridoxamine 5'-phosphate + Pyruvate  (cytosol)
   Genes: WP_047760204.1

26. Hypothetical enyme (HYPOE), EC 3.1.3.74
   H2O + Pyridoxamine 5'-phosphate => Phosphate + Pyridoxamine  (cytosol)

27. Pyridoxamine 5'-phosphate oxidase (PYAM5PO), EC 1.4.3.5
   H2O + O2 + Pyridoxamine 5'-phosphate => Hydrogen peroxide + Ammonium + Pyridoxal 5'-phosphate  (cytosol)
   Genes: WP_047761360.1

28. Alanine transaminase (ALATA_L2)
   L-Alanine + Pyridoxal 5'-phosphate => Pyridoxamine 5'-phosphate + Pyruvate  (cytosol)
   Genes: WP_047760204.1

29. Pyridoxal 5-phosphate phosphatase (PYDXPP), EC 3.1.3.74
   H2O + Pyridoxal 5'-phosphate => Phosphate + Pyridoxal  (cytosol)
   Genes: WP_047761796.1

30. Pyridoxal kinase (PYDXK), EC 2.7.1.35
   ATP + Pyridoxal => ADP + H+ + Pyridoxal 5'-phosphate  (cytosol)

31. Pyridoxine 5-phosphate phosphatase (PDXPP), EC 3.1.3.74
   H2O + Pyridoxine 5'-phosphate => Phosphate + Pyridoxine  (cytosol)
   Genes: WP_047761796.1

32. Thiazole phosphate synthesis (THZPSN)
   ATP + L-Cysteine + 1-deoxy-D-xylulose 5-phosphate + L-Tyrosine => 4-Methyl-5-(2-phosphoethyl)-thiazole + L-Alanine + AMP + CO2 + H+ + H2O + Diphosphate + 4-Hydroxy-benzyl alcohol  (cytosol)
   Genes: WP_047761417.1 or WP_047761750.1 or WP_047761753.1

33. Thiamine-phosphate diphosphorylase (TMPPP), EC 2.5.1.3
   2-Methyl-4-amino-5-hydroxymethylpyrimidine diphosphate + 4-Methyl-5-(2-phosphoethyl)-thiazole + H+ => Diphosphate + Thiamin monophosphate  (cytosol)
   Genes: WP_047761427.1

34. Thiamine-phosphate kinase (TMPK), EC 2.7.4.16
   ATP + Thiamin monophosphate => ADP + Thiamine diphosphate  (cytosol)
   Genes: WP_047761417.1

35. Gamma-glutamylcysteine synthetase (GLUCYS), EC 6.3.2.2
   ATP + L-Cysteine + L-Glutamate => ADP + Gamma-L-Glutamyl-L-cysteine + H+ + Phosphate  (cytosol)

36. Glutathione synthetase (GTHS), EC 6.3.2.3
   ATP + Gamma-L-Glutamyl-L-cysteine + Glycine => ADP + Reduced glutathione + H+ + Phosphate  (cytosol)
   Genes: WP_047761315.1

37. Formaldehyde glutathione ligase (spontaneous) (FALGTHLs), EC 4.4.1.22
   Formaldehyde + Reduced glutathione <=> Hydroxymethylglutathione  (cytosol)
   Genes: none (spontaneous)

38. Formaldehyde dehydrogenase (FALDH2), EC 1.1.1, 1.1.1.284
   Hydroxymethylglutathione + NAD+ <=> S-Formylglutathione + H+ + NADH  (cytosol)
   Genes: WP_047760350.1

39. S-Formylglutathione hydralase (SFGTHi), EC 3.1.2.12
   S-Formylglutathione + H2O => Formate + Reduced glutathione + H+  (cytosol)
   Genes: WP_047761322.1

40. Glutathione oxidoreductase (GTHOr), EC 1.8.1.7
   Oxidized glutathione + H+ + NADPH <=> 2 Reduced glutathione + NADP+  (cytosol)

41. Glutamyl-tRNA synthetase (GLUTRS), EC 6.1.1.24
   ATP + L-Glutamate + TRNA (Glu) => AMP + L-Glutamyl-tRNA(Glu) + Diphosphate  (cytosol)
   Genes: WP_047761074.1

42. Glutamyl-tRNA reductase (GLUTRR), EC 1.2.1.70
   L-Glutamyl-tRNA(Glu) + H+ + NADPH => L-Glutamate 1-semialdehyde + NADP+ + TRNA (Glu)  (cytosol)
   Genes: WP_047760119.1

43. Glutamate-1-semialdehyde aminotransferase (G1SAT), EC 5.4.3.8
   L-Glutamate 1-semialdehyde <=> 5-Amino-4-oxopentanoate  (cytosol)
   Genes: WP_047761740.1

44. Porphobilinogen synthase (PPBNGS), EC 4.2.1.24
   2 5-Amino-4-oxopentanoate => H+ + 2 H2O + Porphobilinogen  (cytosol)
   Genes: WP_047760432.1

45. Hydroxymethylbilane synthase (HMBS), EC 4.3.1.8
   H2O + 4 Porphobilinogen => Hydroxymethylbilane + 4 Ammonium  (cytosol)
   Genes: WP_047761225.1

46. Uroporphyrinogen-III synthase (UPP3S), EC 4.2.1.75
   Hydroxymethylbilane => H2O + Uroporphyrinogen III  (cytosol)
   Genes: WP_047761279.1

47. Uroporphyrinogen methyltransferase (UPP3MT), EC 2.1.1.107
   2 S-Adenosyl-L-methionine + Uroporphyrinogen III => 2 S-Adenosyl-L-homocysteine + Dihydrosirohydrochlorin + H+  (cytosol)
   Genes: WP_047761226.1 or WP_047761724.1

48. Sirohydrochlorin dehydrogenase (NAD) (SHCHD2), EC 1.3.1.76
   Dihydrosirohydrochlorin + NAD+ => H+ + NADH + Sirohydrochlorin  (cytosol)
   Genes: WP_047761724.1

49. Sirohydrochlorin ferrochelatase (SHCHF), EC 4.99.1.4
   Fe2+ + Sirohydrochlorin => 3 H+ + Siroheme  (cytosol)
   Genes: WP_047761724.1

50. Uroporphyrinogen decarboxylase (uroporphyrinogen III) (UPPDC1), EC 4.1.1.37
   4 H+ + Uroporphyrinogen III => 4 CO2 + Coproporphyrinogen III  (cytosol)
   Genes: WP_047761228.1

51. Coproporphyrinogen oxidase (O2 required) (CPPPGO), EC 1.3.3.3
   Coproporphyrinogen III + 2 H+ + O2 => 2 CO2 + 2 H2O + Protoporphyrinogen IX  (cytosol)
   Genes: WP_047760247.1

52. Protoporphyrinogen oxidase (aerobic) (PPPGO), EC 1.3.3.4
   1.5 O2 + Protoporphyrinogen IX => 3 H2O + Protoporphyrin  (cytosol)
   Genes: WP_047760902.1 or WP_047761357.1 or WP_047761744.1

53. Ferrochelatase (FCLT), EC 4.99.1.1
   Fe2+ + Protoporphyrin => 2 H+ + Protoheme  (cytosol)
   Genes: WP_047761379.1

54. Oxygen Independent coproporphyrinogen-III oxidase (CPPPGO2), EC 1.3.99.22
   2 S-Adenosyl-L-methionine + Coproporphyrinogen III => 2 CO2 + 2 5'-Deoxyadenosine + 2 L-Methionine + Protoporphyrinogen IX  (cytosol)
   Genes: WP_047760399.1 or WP_047761421.1

55. 5'-deoxyadenosine nuclosidase (5DOAN)
   5'-Deoxyadenosine + H2O => 5'-deoxyribose + Adenine  (cytosol)
   Genes: WP_047761284.1

56. O-Phospho-4-hydroxy-L-threonine:2-oxoglutarate aminotransferase (OHPBAT), EC 2.6.1.52
   L-Glutamate + 2-Oxo-3-hydroxy-4-phosphobutanoate <=> 2-Oxoglutarate + O-Phospho-4-hydroxy-L-threonine  (cytosol)
   Genes: WP_047760044.1

57. S-adenosylmethione:2-demthylmenaquinole methyltransferase (menaquinone 8) (AMMQLT8), EC 2.1.1.163
   2-Demethylmenaquinol 8 + S-Adenosyl-L-methionine => S-Adenosyl-L-homocysteine + H+ + Menaquinol 8  (cytosol)
   Genes: WP_047760135.1

58. 4-amino-2-methyl-5-phosphomethylpyrimidine synthetase (AMPMS)
   5-amino-1-(5-phospho-D-ribosyl)imidazole + H2O => 4-Amino-2-methyl-5-phosphomethylpyrimidine + 2 Formate + 4 H+  (cytosol)
   Genes: WP_047760878.1

59. Phosphomethylpyrimidine kinase (PMPK), EC 2.7.4.7
   4-Amino-2-methyl-5-phosphomethylpyrimidine + ATP => 2-Methyl-4-amino-5-hydroxymethylpyrimidine diphosphate + ADP  (cytosol)
   Genes: WP_047761836.1

60. 4-amino-2-methyl-5-phosphomethylpyrimidine synthetase (AMPMS2)
   5-amino-1-(5-phospho-D-ribosyl)imidazole + H2O + NAD+ => 4-Amino-2-methyl-5-phosphomethylpyrimidine + 2 Formate + 3 H+ + NADH  (cytosol)
   Genes: WP_047760878.1

61. Aspartate 1-decarboxylase (ASP1DC), EC 4.1.1.15
   L-Aspartate + H+ => Beta-Alanine + CO2  (cytosol)
   Genes: WP_047761163.1

62. Pantothenate synthase (PANTS), EC 6.3.2.1
   Beta-Alanine + ATP + (R)-Pantoate => AMP + H+ + (R)-Pantothenate + Diphosphate  (cytosol)
   Genes: WP_047760328.1

63. Pantothenate kinase (PNTK), EC 2.7.1.33
   ATP + (R)-Pantothenate => D-4'-Phosphopantothenate + ADP + H+  (cytosol)
   Genes: WP_047760843.1

64. Phosphopantothenate-cysteine ligase (PPNCL2), EC 6.3.2.5
   D-4'-Phosphopantothenate + CTP + L-Cysteine => N-((R)-4-Phosphopantothenoyl)-L-cysteine + CMP + H+ + Diphosphate  (cytosol)
   Genes: WP_047761559.1

65. Phosphopantothenoylcysteine decarboxylase (PPCDC), EC 4.1.1.36
   N-((R)-4-Phosphopantothenoyl)-L-cysteine + H+ => CO2 + Pantetheine 4'-phosphate  (cytosol)
   Genes: WP_047761559.1

66. Pantetheine-phosphate adenylyltransferase (PTPATi), EC 2.7.7.3
   ATP + H+ + Pantetheine 4'-phosphate => Dephospho-CoA + Diphosphate  (cytosol)
   Genes: WP_047760697.1

67. Dephospho-CoA kinase (DPCOAK), EC 2.7.1.24
   ATP + Dephospho-CoA => ADP + CoA + H+  (cytosol)
   Genes: WP_047760856.1

68. Biotin synthase (ala-L producing) (BTS2)
   L-Cysteine + Dethiobiotin => L-Alanine + Biotin + 2 H+  (cytosol)
   Genes: WP_047760675.1

69. Biotin synthase (BTS3r), EC 2.8.1.6
   Dethiobiotin + 2 Sulfur <=> Biotin + Hydrogen sulfide  (cytosol)

70. Biotin synthase (BTS4), EC 2.8.1.6
   S-Adenosyl-L-methionine + Dethiobiotin + Sulfur => Biotin + 5'-Deoxyadenosine + H+ + L-Methionine  (cytosol)
   Genes: WP_047760675.1

71. Cyclic pyranopterin monophosphate synthase (CPMPS), EC 4.1.99.18
   GTP + H2O => Cyclic pyranopterin monophosphate + Diphosphate  (cytosol)
   Genes: WP_047760060.1 and WP_047761043.1

72. Molybdopterin synthase (MPTS)
   Cyclic pyranopterin monophosphate + Cu2+ + 2 MoaD Protein with thiocarboxylate => 5 H+ + 2 MoaD Protein with carboxylate + Molybdopterin  (cytosol)
   Genes: WP_047760154.1 and WP_047760155.1

73. Molybdopterin synthase sulfurylase (MPTSS)
   ATP + H+ + MoaD Protein with carboxylate => MoaD Protein with bound AMP + Diphosphate  (cytosol)
   Genes: WP_047759981.1

74. MoaD sulfuration (nadh, assumed) (MOADSUx)
   IscS with bound sulfur + MoaD Protein with bound AMP + NADH => AMP + IscS sulfur acceptor protein + MoaD Protein with thiocarboxylate + NAD+  (cytosol)
   Genes: WP_047760155.1 and WP_047761291.1

75. ISC Cysteine desulfuration (ICYSDS)
   L-Cysteine + IscS sulfur acceptor protein => L-Alanine + IscS with bound sulfur  (cytosol)
   Genes: WP_047761291.1

76. ISC [2Fe-2S] regeneration (I2FE2SR)
   [2Fe-1S] desulfurated iron-sulfur cluster + IscS with bound sulfur + IscU scaffold protein => 4 H+ + IscS sulfur acceptor protein + IscU with bound [2Fe-2S] cluster  (cytosol)
   Genes: WP_047761290.1 and WP_047761291.1

77. ISC [2Fe-2S] Synthesis II (I2FE2SS2)
   FADH2 + 2 Fe2+ + 2 IscS with bound sulfur + IscU with bound [2Fe-2S] cluster => FAD + 6 H+ + 2 IscS sulfur acceptor protein + IscU with two bound [2Fe-2S] clusters  (cytosol)
   Genes: WP_047761290.1 and WP_047761291.1 and WP_047761622.1

78. ISC [4Fe-4S] Reduction (I4FE4SR)
   FADH2 + 2 H+ + IscU with two bound [2Fe-2S] clusters => FAD + IscU with bound [4Fe-4S] cluster  (cytosol)
   Genes: WP_047761290.1

79. ISC [4Fe-4S] Transfer (I4FE4ST)
   4 H+ + IscU with bound [4Fe-4S] cluster => [4Fe-4S] iron-sulfur cluster + IscU scaffold protein  (cytosol)
   Genes: WP_047761288.1 and WP_047761290.1

80. Lipoate synthase (LIPOS)
   [4Fe-4S] iron-sulfur cluster + 2 S-Adenosyl-L-methionine + H+ + NAD+ + Octanoate (protein bound) => [2Fe-2S] iron-sulfur cluster + 2 5'-Deoxyadenosine + 2 Fe2+ + Lipoate (protein bound) + 2 L-Methionine + NADH  (cytosol)
   Genes: WP_047760598.1

81. Biotin synthase (BTS5)
   [2Fe-2S] iron-sulfur cluster + S-Adenosyl-L-methionine + Dethiobiotin => [2Fe-1S] desulfurated iron-sulfur cluster + Biotin + 5'-Deoxyadenosine + H+ + L-Methionine  (cytosol)
   Genes: WP_047760675.1

82. ISC [2Fe-2S] Transfer (I2FE2ST)
   4 H+ + IscU with bound [2Fe-2S] cluster => [2Fe-2S] iron-sulfur cluster + IscU scaffold protein  (cytosol)
   Genes: WP_047761288.1 and WP_047761290.1

83. Molybdopterin adenylyltransferase (MPTAT), EC 2.7.7.75
   ATP + H+ + Molybdopterin => Adenylated molybdopterin + Diphosphate  (cytosol)
   Genes: WP_047761128.1

84. Bis-molybdenum cofactor synthase (BMOCOS)
   Molybdenum cofactor + Adenylated molybdopterin => AMP + Bis-molybdenum cofactor + Cu2+  (cytosol)
   Genes: WP_047760152.1

85. Bis-molybdopterin guanine dinucleotide synthase (single GDP) (BMOGDS1)
   Bis-molybdenum cofactor + GTP + H+ => Bis-molybdopterin mono-guanine dinucleotide + Diphosphate  (cytosol)
   Genes: WP_047760153.1

86. Bis-molybdopterin guanine dinucleotide synthase (BMOGDS2)
   Bis-molybdopterin mono-guanine dinucleotide + GTP + H+ => Bis-molybdopterin guanine dinucleotide + Diphosphate  (cytosol)
   Genes: WP_047760153.1

87. Molybdenum cofactor synthase (MOCOS)
   2 H+ + Molybdate + Adenylated molybdopterin => AMP + Cu2+ + H2O + Molybdenum cofactor  (cytosol)
   Genes: WP_047760152.1

88. 3,4-Dihydroxy-2-butanone-4-phosphate synthase (DB4PS), EC 4.1.99.12
   D-Ribulose 5-phosphate => 3,4-dihydroxy-2-butanone 4-phosphate + Formate + H+  (cytosol)
   Genes: WP_047760213.1

89. Riboflavin synthase (RBFSa), EC 2.5.1.78
   4-(1-D-Ribitylamino)-5-aminouracil + 3,4-dihydroxy-2-butanone 4-phosphate => 6,7-Dimethyl-8-(1-D-ribityl)lumazine + 2 H2O + Phosphate  (cytosol)
   Genes: WP_047760211.1 or WP_047760217.1

90. Riboflavin synthase (RBFSb), EC 2.5.1.9
   2 6,7-Dimethyl-8-(1-D-ribityl)lumazine => 4-(1-D-Ribitylamino)-5-aminouracil + Riboflavin  (cytosol)
   Genes: WP_047760217.1

91. Flavin reductase (FLVR), EC 1.5.1.41
   H+ + NADPH + Riboflavin => NADP+ + Reduced riboflavin  (cytosol)
   Genes: WP_047760164.1 and WP_047760602.1

92. Riboflavin kinase (RBFK), EC 2.7.1.26
   ATP + Riboflavin => ADP + FMN + H+  (cytosol)
   Genes: WP_047761557.1

93. FMN adenylyltransferase (FMNAT), EC 2.7.7.2
   ATP + FMN + H+ => FAD + Diphosphate  (cytosol)
   Genes: WP_047761557.1

94. FMN reductase (FMNRx2), EC 1.5.1.39
   FMN + H+ + NADPH => Reduced FMN + NADP+  (cytosol)
   Genes: WP_047760164.1 and WP_047760602.1

95. Erythrose 4-phosphate dehydrogenase (E4PD), EC 1.2.1.72
   D-Erythrose 4-phosphate + H2O + NAD+ <=> 4-Phospho-D-erythronate + 2 H+ + NADH  (cytosol)
   Genes: WP_047761108.1

96. Erythronate 4-phosphate (4per) dehydrogenase (PERD), EC 1.1.1.290
   4-Phospho-D-erythronate + NAD+ <=> H+ + NADH + 2-Oxo-3-hydroxy-4-phosphobutanoate  (cytosol)

97. FAD reductase (FADRx), EC 1.5.1.45
   FAD + H+ + NADH => FADH2 + NAD+  (cytosol)
   Genes: WP_047760014.1

98. FAD reductase (FADRx2), EC 1.5.1.45
   FAD + H+ + NADPH => FADH2 + NADP+  (cytosol)
   Genes: WP_047760164.1 and WP_047760602.1

99. GDP diphosphokinase (GDPDPK), EC 2.7.6.5
   ATP + GDP => AMP + H+ + Guanosine 3',5'-bis(diphosphate)  (cytosol)
   Genes: WP_047760284.1 or WP_047761457.1

100. Guanosine-3',5'-bis(diphosphate) 3'-diphosphatase (PPGPPDP), EC 3.1.7.2
   H2O + Guanosine 3',5'-bis(diphosphate) => GDP + Diphosphate  (cytosol)
   Genes: WP_047761457.1

101. Glutathione hydralase (periplasmic) (GTHRDHpp), EC 3.4.19, 3.4.19.13
   Reduced glutathione + H2O => Cys-Gly + L-Glutamate  (periplasm)

102. GTP cyclohydrolase I (GTPCI), EC 3.5.4.16
   GTP + H2O => 2-Amino-4-hydroxy-6-(erythro-1,2,3-trihydroxypropyl)dihydropteridine triphosphate + Formate + H+  (cytosol)
   Genes: WP_047760685.1 or WP_047761267.1

103. Dihydroneopterin triphosphate pyrophosphatase (DNTPPA), EC 3.6.1.67
   2-Amino-4-hydroxy-6-(erythro-1,2,3-trihydroxypropyl)dihydropteridine triphosphate + H2O => Dihydroneopterin monophosphate + H+ + Diphosphate  (cytosol)
   Genes: WP_047760241.1 or WP_047760554.1 or WP_047761013.1 or WP_047761258.1 or WP_047761520.1

104. Dihydroneopterin monophosphate dephosphorylase (DNMPPA), EC 3.6.1.-
   Dihydroneopterin monophosphate + H2O => Dihydroneopterin + Phosphate  (cytosol)
   Genes: WP_047760554.1 or WP_047761013.1 or WP_047761258.1

105. Dihydroneopterin aldolase reversible (DHNPA2r), EC 4.1.2.25
   Dihydroneopterin <=> 6-hydroxymethyl dihydropterin + Glycolaldehyde  (cytosol)
   Genes: WP_047761780.1

106. 6-hydroxymethyl-dihydropterin pyrophosphokinase (HPPK2), EC 2.7.6.3
   6-hydroxymethyl dihydropterin + ATP => 6-hydroxymethyl-dihydropterin pyrophosphate + AMP + H+  (cytosol)
   Genes: WP_047760331.1

107. GTP cyclohydrolase II (25drapp) (GTPCII2), EC 3.5.4.25
   GTP + 3 H2O => 2,5-Diamino-6-(ribosylamino)-4-(3H)-pyrimidinone 5'-phosphate + Formate + 2 H+ + Diphosphate  (cytosol)
   Genes: WP_047760213.1 or WP_047760614.1

108. Diaminohydroxyphosphoribosylaminopryrimidine deaminase (25drapp) (DHPPDA2), EC 3.5.4.26
   2,5-Diamino-6-(ribosylamino)-4-(3H)-pyrimidinone 5'-phosphate + H+ + H2O => 5-Amino-6-(5'-phosphoribosylamino)uracil + Ammonium  (cytosol)
   Genes: WP_082131224.1

109. 5-amino-6-(5-phosphoribosylamino)uracil reductase (APRAUR), EC 1.1.1.193
   5-Amino-6-(5'-phosphoribosylamino)uracil + H+ + NADPH => 5-Amino-6-(5'-phosphoribitylamino)uracil + NADP+  (cytosol)
   Genes: WP_082131224.1

110. Pyrimidine phosphatase (PMDPHT), EC 3.1.3.-
   5-Amino-6-(5'-phosphoribitylamino)uracil + H2O => 4-(1-D-Ribitylamino)-5-aminouracil + Phosphate  (cytosol)
   Genes: WP_047759898.1

111. GTP diphosphokinase (GTPDPK), EC 2.7.6.5
   ATP + GTP => AMP + Guanosine 3'-diphosphate 5'-triphosphate + H+  (cytosol)
   Genes: WP_047760284.1

112. Guanosine 3'-diphosphate 5'-triphosphate 3'-diphosphatase (GDPTPDP), EC 3.1.7.2
   Guanosine 3'-diphosphate 5'-triphosphate + H2O => GTP + Diphosphate  (cytosol)
   Genes: WP_047761457.1

113. Guanosine-5'-triphosphate,3'-diphosphate diphosphatase (GTPDPDP), EC 3.6.1.40
   Guanosine 3'-diphosphate 5'-triphosphate + H2O => H+ + Phosphate + Guanosine 3',5'-bis(diphosphate)  (cytosol)
   Genes: WP_047760208.1

114. Hydroxymethylpyrimidine kinase (ATP) (HMPK1), EC 2.7.1.49
   4-Amino-5-hydroxymethyl-2-methylpyrimidine + ATP => 4-Amino-2-methyl-5-phosphomethylpyrimidine + ADP + H+  (cytosol)
   Genes: WP_047761836.1

115. Lipoyl(octanoyl) transferase (LIPOCT)
   H+ + Octanoyl-ACP (n-C8:0ACP) => Acyl carrier protein + Octanoate (protein bound)  (cytosol)
   Genes: WP_047760597.1

116. 3-methyl-2-oxobutanoate hydroxymethyltransferase (MOHMT), EC 2.1.2.11
   3-Methyl-2-oxobutanoate + H2O + 5,10-Methylenetetrahydrofolate => 2-Dehydropantoate + 5,6,7,8-Tetrahydrofolate  (cytosol)
   Genes: WP_047760329.1

117. 2-dehydropantoate 2-reductase (DPR), EC 1.1.1.169
   2-Dehydropantoate + H+ + NADPH => NADP+ + (R)-Pantoate  (cytosol)

118. NAD diphosphatase (NADDP), EC 3.6.1.9
   H2O + NAD+ => AMP + 2 H+ + NMN  (cytosol)
   Genes: WP_047760566.1

119. Nicotinamide-nucleotide adenylyltransferase (NMNAT), EC 2.7.7.18
   ATP + H+ + NMN => NAD+ + Diphosphate  (cytosol)
   Genes: WP_047760016.1

120. NAD kinase (NADK), EC 2.7.1.23
   ATP + NAD+ => ADP + H+ + NADP+  (cytosol)
   Genes: WP_047760257.1

121. NAD synthase (nh3) (NADS1), EC 6.3.1.5
   ATP + Deamino-NAD+ + Ammonium => AMP + H+ + NAD+ + Diphosphate  (cytosol)
   Genes: WP_047760140.1

122. Nmn hydrolysis (NMNR), EC 3.1.3.5
   H2O + NMN => Phosphate + N Ribosylnicotinamide C11H15N2O5  (extracellular space)
   Genes: WP_047760164.1

123. Nicotinamidase (NNAM), EC 3.5.1.19
   H2O + Nicotinamide => Nicotinate + Ammonium  (cytosol)
   Genes: WP_047760006.1 or WP_047761693.1

124. Nicotinic acid mononucleotide pyrophosphorylase (NAMNPP), EC 6.3.4.21
   ATP + H2O + Nicotinate + 5-Phospho-alpha-D-ribose 1-diphosphate => ADP + Nicotinate D-ribonucleotide + Phosphate + Diphosphate  (cytosol)
   Genes: WP_047759891.1

125. Naphthoate synthase (NPHS), EC 4.1.3.36
   O-Succinylbenzoyl-CoA => CoA + 1,4-Dihydroxy-2-naphthoate  (cytosol)

Genes: WP_047761284.1, WP_047760387.1, WP_047760569.1, WP_047760204.1, WP_047760135.1, WP_047760122.1, WP_047760878.1, WP_082131224.1, WP_047761163.1, WP_047760152.1, WP_047760153.1, WP_047760675.1, WP_047760408.1, WP_047760060.1, WP_047761043.1, WP_047760247.1, WP_047760399.1, WP_047761421.1, WP_047760213.1, WP_047761850.1, WP_047760185.1, WP_047761780.1, WP_047761707.1, WP_047761073.1, WP_047760380.1, WP_047761659.1, WP_047760554.1, WP_047761013.1, WP_047761258.1, WP_047760241.1, WP_047761520.1, WP_047760856.1, WP_047761051.1, WP_047760019.1, WP_047761108.1, WP_047760014.1, WP_047760164.1, WP_047760602.1, WP_047760350.1, WP_047761379.1, WP_047761557.1, WP_047761740.1, WP_047760284.1, WP_047761457.1, WP_047760119.1, WP_047761074.1, WP_047761356.1, WP_047761315.1, WP_047760685.1, WP_047761267.1, WP_047760614.1, WP_047760208.1, WP_047760652.1, WP_047761225.1, WP_047761836.1, WP_047760331.1, WP_047761290.1, WP_047761291.1, WP_047761622.1, WP_047761288.1, WP_047760597.1, WP_047760598.1, WP_047761648.1, WP_047761113.1, WP_047761112.1, WP_047760155.1, WP_047760329.1, WP_047761128.1, WP_047760154.1, WP_047759981.1, WP_047760566.1, WP_047760257.1, WP_047760140.1, WP_047759891.1, WP_047760016.1, WP_047760006.1, WP_047761693.1, WP_047761878.1, WP_047760044.1, WP_047761264.1, WP_047760906.1, WP_047760328.1, WP_047761360.1, WP_047760243.1, WP_047760822.1, WP_047761796.1, WP_047759898.1, WP_047760843.1, WP_047760432.1, WP_047761559.1, WP_047760902.1, WP_047761357.1, WP_047761744.1, WP_047760697.1, WP_047760211.1, WP_047760217.1, WP_047761322.1, WP_047761724.1, WP_047761417.1, WP_047761750.1, WP_047761753.1, WP_047761427.1, WP_047761053.1, WP_047761226.1, WP_047761279.1, WP_047761228.1